Galactose metabolism - Bifidobacterium dentium Bd1
KEGG pathway bde00052
Organism: Bifidobacterium dentium Bd1 (Prokaryotes > Bacteria > Actinomycetota > Bifidobacterium)
Derived from the reference map by orthology, which does not show that the pathway is active here.
Class: Metabolism > Carbohydrate metabolism

## Galactose degradation, Leloir pathway, galactose => alpha-D-glucose-1P (module M00632, complete in this genome)
(1) D-Galactose <=> alpha-D-Galactose (R10619, EC 5.1.3.3). Catalysed by aldose 1-epimerase: BDP_1518.
(2) alpha-D-Galactose => alpha-D-Galactose 1-phosphate. ATP + alpha-D-Galactose <=> ADP + alpha-D-Galactose 1-phosphate (R01092, EC 2.7.1.6). Catalysed by galactokinase: galK (BDP_1794).
(3) alpha-D-Galactose 1-phosphate + UDP-glucose <=> UDP-alpha-D-galactose + D-Glucose 1-phosphate. UDP-glucose + alpha-D-Galactose 1-phosphate <=> D-Glucose 1-phosphate + UDP-alpha-D-galactose (R00955, EC 2.7.7.12). Catalysed by UDPglucose--hexose-1-phosphate uridylyltransferase: galT (BDP_1795).
(4) UDP-alpha-D-galactose <=> UDP-glucose. UDP-glucose <=> UDP-alpha-D-galactose (R00291, EC 5.1.3.2). Catalysed by UDP-glucose 4-epimerase: galE (BDP_0531).

## Further reactions
UDP-alpha-D-galactose <=> UDP-alpha-D-galactofuranose (R00505, EC 5.4.99.9). Catalysed by UDP-galactopyranose mutase: BDP_0246.
D-Galactose <=> D-Tagatose (R13545, EC 5.3.1.4). Catalysed by L-arabinose isomerase: araA (BDP_1922).
Lactose => alpha-D-Glucose + D-Galactose. Lactose + H2O <=> alpha-D-Glucose + D-Galactose (R01678, EC 3.2.1.23). Catalysed by beta-galactosidase: BDP_0222, lacZ1 (BDP_1647), lacZ6 (BDP_2211).
Galactan => D-Galactose. Galactan + H2O <=> D-Galactose + Galactan (R01105, EC 3.2.1.23). Catalysed by beta-galactosidase: BDP_0222, lacZ1, lacZ6; beta-galactosidase: lacZ5 (BDP_0657), lacZ5 (BDP_1683), BDP_1908, lacZ5 (BDP_2145).
alpha-D-Galactosyl-(1->3)-1D-myo-inositol <=> D-Galactose + myo-Inositol. alpha-D-Galactosyl-(1->3)-1D-myo-inositol + H2O <=> myo-Inositol + D-Galactose (R01194, EC 3.2.1.22). Catalysed by alpha-galactosidase: BDP_0134, BDP_0227, BDP_0487, aga (BDP_2102), aga (BDP_2229).
Raffinose => Sucrose. Raffinose + H2O <=> D-Galactose + Sucrose (R01103, EC 3.2.1.22). Catalysed by alpha-galactosidase: BDP_0134, BDP_0227, BDP_0487, aga.
Sucrose => D-Glucose + D-Fructose. Sucrose + H2O <=> D-Fructose + D-Glucose (R00801, EC 3.2.1.10, 3.2.1.20, 3.2.1.26). Catalysed by oligo-1,6-glucosidase: BDP_2221; alpha-glucosidase: agl2 (BDP_0624), agl2 (BDP_2202); beta-fructofuranosidase: fosC (BDP_1603), BDP_2170.
Raffinose => Melibiose. Raffinose + H2O <=> Melibiose + D-Fructose (R02410, EC 3.2.1.26). Catalysed by beta-fructofuranosidase: fosC, BDP_2170.
Melibiose => D-Galactose + D-Glucose. Melibiose + H2O <=> D-Galactose + D-Glucose (R01101, EC 3.2.1.22). Catalysed by alpha-galactosidase: BDP_0134, BDP_0227, BDP_0487, aga.
Stachyose => D-Galactose + Raffinose. Stachyose + H2O <=> Raffinose + D-Galactose (R03634, EC 3.2.1.22). Catalysed by alpha-galactosidase: BDP_0134, BDP_0227, BDP_0487, aga.
Stachyose => D-Gal alpha 1->6D-Gal alpha 1->6D-Glucose. Stachyose + H2O <=> D-Gal alpha 1->6D-Gal alpha 1->6D-Glucose + D-Fructose (R03635, EC 3.2.1.26). Catalysed by beta-fructofuranosidase: fosC, BDP_2170.
D-Gal alpha 1->6D-Gal alpha 1->6D-Glucose => Melibiose + D-Galactose. D-Gal alpha 1->6D-Gal alpha 1->6D-Glucose + H2O <=> D-Galactose + Melibiose (R05549, EC 3.2.1.22). Catalysed by alpha-galactosidase: BDP_0134, BDP_0227, BDP_0487, aga.
D-Glucose 1-phosphate <=> UDP-glucose. UTP + D-Glucose 1-phosphate <=> Diphosphate + UDP-glucose (R00289, EC 2.7.7.9). Catalysed by UTP--glucose-1-phosphate uridylyltransferase: BDP_1163.
D-Glucose 1-phosphate <=> alpha-D-Glucose 6-phosphate (R00959, EC 5.4.2.2). Catalysed by phosphoglucomutase: pgm (BDP_0481).
3-beta-D-Galactosyl-sn-glycerol <=> Glycerol + D-Galactose. 3-beta-D-Galactosyl-sn-glycerol + H2O <=> D-Galactose + Glycerol (R01104, EC 3.2.1.22). Catalysed by alpha-galactosidase: BDP_0134, BDP_0227, BDP_0487, aga.
Epimelibiose <=> D-Mannose + D-Galactose. Epimelibiose + H2O <=> D-Mannose + D-Galactose (R01329, EC 3.2.1.22). Catalysed by alpha-galactosidase: BDP_0134, BDP_0227, BDP_0487, aga.
Melibiitol <=> D-Sorbitol + D-Galactose. Melibiitol + H2O <=> D-Sorbitol + D-Galactose (R02926, EC 3.2.1.22). Catalysed by alpha-galactosidase: BDP_0134, BDP_0227, BDP_0487, aga.

## Modules complete in this genome
Galactose degradation, Leloir pathway, galactose => alpha-D-glucose-1P (M00632)
UDP-Gal biosynthesis, Gal => UDP-Gal (M00554)
UDP-Galf biosynthesis, UDP-Glc => UDP-Galf (M01004)
